Fatty acid beta-oxidation in Oceanobacillus chungangensis

Class: Lipid metabolism. Proteins placed by automatic annotation (unreviewed entries).

Member: 3-hydroxyacyl-CoA dehydrogenase (EC 1.1.1.35). Genes: CWR45_03500 (A0A3D8PXP8)
  a (3S)-3-hydroxyacyl-CoA + NAD(+) = a 3-oxoacyl-CoA + NADH + H(+) [RHEA:22432]
